# Styrene degradation - Nocardioides okcheonensis
KEGG pathway noq00643
Organism: Nocardioides okcheonensis (Prokaryotes > Bacteria > Actinomycetota > Nocardioides)
The steps and any description are KEGG's general ones. This genome's genes are matched to them by orthology.
Class: Metabolism > Xenobiotics biodegradation and metabolism

## Reactions
  Homogentisate => 4-Maleylacetoacetate. Homogentisate + Oxygen <=> 4-Maleylacetoacetate (R02519, EC 1.13.11.5). Catalysed by homogentisate 1,2-dioxygenase: LN652_16350.
  4-Fumarylacetoacetate => Fumarate + Acetoacetate. Acetoacetate + Fumarate <=> 4-Fumarylacetoacetate + H2O (R01364, EC 3.7.1.2). Catalysed by fumarylacetoacetase: fahA (LN652_16340).
  Acrylamide => Acrylic acid. Acrylic acid + Ammonia <=> Acrylamide + H2O (R05551, EC 3.5.1.4). Catalysed by amidase: LN652_06245, LN652_16410, LN652_19265.
  2-Phenylacetamide => Phenylacetic acid. 2-Phenylacetamide + H2O <=> Phenylacetic acid + Ammonia (R02540, EC 3.5.1.4). Catalysed by amidase: LN652_06245, LN652_16410, LN652_19265.
